Selenocysteinyl-tRNA(Sec) biosynthesis in Exilibacterium tricleocarpae

Class: Aminoacyl-tRNA biosynthesis. Proteins placed by automatic annotation (unreviewed entries).

Sub-pathway: L-seryl-tRNA(Sec) from L-serine and tRNA(Sec)
Step 1 of 1: serine--tRNA ligase (EC 6.1.1.11). Genes: serS (FKG94_17820, A0A545T8K6)
  tRNA(Sec) + L-serine + ATP = L-seryl-tRNA(Sec) + AMP + diphosphate + H(+) [RHEA:42580]
  tRNA(Ser) + L-serine + ATP = L-seryl-tRNA(Ser) + AMP + diphosphate + H(+) [RHEA:12292]
